Organism: Brevibacterium marinum. Proteins placed by automatic annotation (unreviewed entries).

Member: cytochrome-c oxidase (EC 7.1.1.9). Genes: BKA07_002422 (A0A846S9A7)
  4 Fe(II)-[cytochrome c] + O2 + 8 H(+)(in) = 4 Fe(III)-[cytochrome c] + 2 H2O + 4 H(+)(out) [RHEA:11436]

Pathway: oxidative phosphorylation (energy metabolism) in Brevibacterium marinum.
